# Vitamin B6 metabolism - Glutamicibacter mysorens
KEGG pathway gmy00750
Organism: Glutamicibacter mysorens (Prokaryotes > Bacteria > Actinomycetota > Glutamicibacter)
Projected from a reference pathway through KEGG orthologs, so not all of it need apply to this organism.
Class: Metabolism > Metabolism of cofactors and vitamins

Reactions
* 2-Oxo-3-hydroxy-4-phosphobutanoate <=> O-Phospho-4-hydroxy-L-threonine. O-Phospho-4-hydroxy-L-threonine + 2-Oxoglutarate <=> 2-Oxo-3-hydroxy-4-phosphobutanoate + L-Glutamate (R05085, EC 2.6.1.52). Catalysed by phosphoserine aminotransferase: serC (XH9_05890).
* D-Ribose 5-phosphate + D-Glyceraldehyde 3-phosphate + L-Glutamine => Pyridoxal phosphate. D-Ribose 5-phosphate + D-Glyceraldehyde 3-phosphate + L-Glutamine <=> Pyridoxal phosphate + L-Glutamate + 3 H2O + Orthophosphate (R10089, EC 4.3.3.6). Catalysed by pyridoxal 5'-phosphate synthase pdxS subunit: pdxS (XH9_16925); pyridoxal 5'-phosphate synthase pdxT subunit: pdxT (XH9_17100).
* O-Phospho-4-hydroxy-L-threonine => 4-Hydroxy-L-threonine. O-Phospho-4-hydroxy-L-threonine + H2O <=> 4-Hydroxy-L-threonine + Orthophosphate (R05086, EC 4.2.3.1). Catalysed by threonine synthase: thrC (XH9_02455).
* Pyridoxal => Pyridoxal phosphate. ATP + Pyridoxal <=> ADP + Pyridoxal phosphate (R00174, EC 2.7.1.35). Catalysed by pyridoxine kinase: XH9_06840.
* Pyridoxine => Pyridoxine phosphate. ATP + Pyridoxine <=> ADP + Pyridoxine phosphate (R01909, EC 2.7.1.35). Catalysed by pyridoxine kinase: XH9_06840.
* Pyridoxamine => Pyridoxamine phosphate. ATP + Pyridoxamine <=> ADP + Pyridoxamine phosphate (R02493, EC 2.7.1.35). Catalysed by pyridoxine kinase: XH9_06840.

Modules complete in this genome
* Pyridoxal phosphate biosynthesis, R5P + glyceraldehyde-3P + glutamine => pyridoxal-P (M00916)
